Irf2bpl
Organism: Mus musculus (translated from human by orthology)
Evidence: text mining, prediction, high-throughput screens or automatic expansion of pathway diagrams; not curated as such by hand
Identifier: Q8K3X4
Protein name: Probable E3 ubiquitin-protein ligase IRF2BPL

Text-mined or predicted regulation:
1. Cdk2 (Cyclin-dependent kinase 2) acts on Irf2bpl [NetworKIN; PMID 17570479]
2. Gsk3b (Glycogen synthase kinase-3 beta) acts on Irf2bpl [NetworKIN; PMID 17570479]
3. Mapk8 acts on Irf2bpl [NetworKIN; PMID 17570479]
4. Prkg1 (cGMP-dependent protein kinase 1) acts on Irf2bpl [NetworKIN; PMID 17570479]
5. Rps6ka3 (Ribosomal protein S6 kinase alpha-3) acts on Irf2bpl [NetworKIN; PMID 17570479]
6. Foxa1 (Hepatocyte nuclear factor 3-alpha) regulates transcription of Irf2bpl [ENCODE-proximal, PAZAR, DoRothEA confidence D; PMID 21572391]
7. Transcription factors without a cited paper, each regulates transcription of Irf2bpl: Cebpa, Ctcf, E2f4, Egr1, Esr1, Ets1, Fos, Foxp1, Gata2, Gata3, Hnf4a, Mitf, Runx1, Stat1, Tfap2c, Tp53 [PAZAR, DoRothEA confidence D]; E2f1, Foxa2, Maff, Mafk, Nr3c1 [ENCODE-proximal]; E2f7, Maz, Mbd3, Nrf1, Rxra, Zbtb33 [ReMap, DoRothEA confidence D]
8. Phosphorylation at Ser313 by Rps6ka3 [KEA; PMID 17570479]
9. Phosphorylation at Ser636 by Prkg1 [KEA; PMID 17570479]
10. Phosphorylation at Ser638 by Cdk2 [KEA; PMID 17570479]; Mapk8 [KEA; PMID 17570479]
11. Phosphorylation at Ser641 by Cdk2 [KEA; PMID 17570479]; Gsk3b [KEA; PMID 17570479]; Mapk8 [KEA; PMID 17570479]